Type IV secretion system in Cedecea neteri SSMD04

Genome GCF_000757825.1 (Gammaproteobacteria); 1 of 18 orthologous groups present.

- TraF, Type IV secretion/DNA transfer system protease TraF (COG4959): JT31_RS17080 (WP_038479796.1, 324 aa)
Not found in this genome: VirB1 (COG6031), VirB2 (COG3838), VirB3 (COG3702), VirB4 (COG3451), VirB5 (COG6032), VirB6 (COG3704), VirB7 (COG6033), VirB8 (COG3736), VirB9 (COG3504), VirB10 (COG2948), VirB11 (COG0630), VirD2 (COG3843), VirD4 (COG3505), VirJ (COG3946), TrbD (COG5268), TrbF (COG3701), TrbL (COG3846)
